One subsystem of Path2Models BMID000000141930, a genome-scale metabolic model of Pyrenophora teres f. teres (strain 0-1): 7 reactions and 7 genes.
The model assigns no subsystems; reactions are grouped by the KEGG pathway of their KEGG reaction, so a group may be only a fragment of its pathway. Arrows are two-way because the pipeline did not curate directions.

- D-xylulose 5-phosphate(2-) <=> D-ribulose 5-phosphate(2-) in the intracellular. D-Ribulose-5-phosphate 3-epimerase (EC 5.1.3.1), encoded by PTT_11244.
- H(+) + D-xylulose 5-phosphate(2-) + ADP <=> ATP + D-Xylulose in the intracellular. ATP:D-xylulose 5-phosphotransferase (EC 2.7.1.17), encoded by PTT_11951.
- H(+) + NADH(2-) + D-Xylulose <=> xylitol + NAD(+) in the intracellular. Xylitol:NAD+ 2-oxidoreductase (D-xylulose-forming) (EC 1.1.1.9), encoded by PTT_17847.
- H(+) + NADH(2-) + 3-deoxy-D-glycero-hexo-2,5-diulosonate <=> 2-dehydro-3-deoxy-D-gluconate + NAD(+) in the intracellular. 2-Dehydro-3-deoxy-D-gluconate:NAD+ 5-oxidoreductase (EC 1.1.1.125, 1.1.1.127), encoded by PTT_19220.
- H(+) + diphosphate(3-) + UDP-D-glucose(2-) <=> H(+) + UTP (3-) + alpha-D-glucose 1-phosphate(2-) in the intracellular. UTP:alpha-D-glucose-1-phosphate uridylyltransferase (EC 2.7.7.9), encoded by PTT_07784.
- H2O + a pectin <=> methanol + Pectate in the intracellular. Pectin pectylhydrolase (EC 3.1.1.11), encoded by PTT_14308.
- H2O + NADP(+) + 2,5-dioxopentanoate <=> 2 H(+) + 2-oxoglutarate + NADPH in the intracellular. 2,5-dioxopentanoate:NADP+ 5-oxidoreductase (EC 1.2.1.-, 1.2.1.26, 1.2.1.3), encoded by PTT_20217.

Genes: PTT_11244, PTT_11951, PTT_17847, PTT_07784, PTT_14308, PTT_19220, PTT_20217

Subsystem: Pentose and glucuronate interconversions